Organism: Marinobacterium marinum. Proteins placed by automatic annotation (unreviewed entries).

Sub-pathway: 5-phospho-alpha-D-ribose 1-diphosphate from D-ribose 5-phosphate (route I)
Step 1 of 1: ribose-phosphate diphosphokinase (EC 2.7.6.1). Genes: prs (H1S06_12630, A0A7W2AD51)
  D-ribose 5-phosphate + ATP = 5-phospho-alpha-D-ribose 1-diphosphate + AMP + H(+) [RHEA:15609]

Sub-pathway: 5-phospho-alpha-D-ribose 1-diphosphate from D-ribose 5-phosphate (route II)
Step 3 of 3: ribose 1,5-bisphosphate phosphokinase (EC 2.7.4.23). Genes: phnN (H1S06_00335, A0A7W1WVM2)
  alpha-D-ribose 1,5-bisphosphate + ATP = 5-phospho-alpha-D-ribose 1-diphosphate + ADP [RHEA:20109]

Pathway: 5-phospho-alpha-D-ribose 1-diphosphate biosynthesis (metabolic intermediate biosynthesis) in Marinobacterium marinum.
